Organism: Rattus norvegicus (translated from human by orthology)
Evidence: text mining, prediction, high-throughput screens or automatic expansion of pathway diagrams; not curated as such by hand

Text-mined or predicted regulation:
A6HC66 regulates transcription of [this gene product] [PAZAR, DoRothEA confidence D; PMID 21447827]
E2f4 regulates transcription of [this gene product] [HTRIdb, PAZAR, DoRothEA confidence D; PMID 17531812]
Transcription factors without a cited paper, each regulates transcription of [this gene product]: A0A8I5ZMQ8, Egr1, Esr1, Fos, Foxa1, Gata2, Gata3, Hnf4a, Mitf, Runx1, Tfap2c [PAZAR, DoRothEA confidence D]; Arid2, Cebpz, Nrif1 [ReMap, DoRothEA confidence D]

Target: Magi3
Identifier: F1M7S0